# Aminoacyl-tRNA biosynthesis - Neisseria perflava
KEGG pathway npf00970
Organism: Neisseria perflava (Prokaryotes > Bacteria > Betaproteobacteria > Neisseria)
The steps and any description are KEGG's general ones. This genome's genes are matched to them by orthology.
Class: Genetic Information Processing > Translation

Reactions:
  L-Asparaginyl-tRNA(Asn) => L-Aspartyl-tRNA(Asn). L-Asparaginyl-tRNA(Asn) + L-Glutamate + Orthophosphate + ADP <=> L-Aspartyl-tRNA(Asn) + L-Glutamine + ATP + H2O (R04212, EC 6.3.5.6). Catalysed by aspartyl-tRNA(Asn)/glutamyl-tRNA(Gln) amidotransferase subunit A: gatA (LPB400_08615); aspartyl-tRNA(Asn)/glutamyl-tRNA(Gln) amidotransferase subunit B: gatB (LPB400_08605); aspartyl-tRNA(Asn)/glutamyl-tRNA(Gln) amidotransferase subunit C: gatC (LPB400_08620).
  Glutaminyl-tRNA => L-Glutamyl-tRNA(Gln). Glutaminyl-tRNA + L-Glutamate + Orthophosphate + ADP <=> L-Glutamyl-tRNA(Gln) + L-Glutamine + ATP + H2O (R03905, EC 6.3.5.7). Catalysed by aspartyl-tRNA(Asn)/glutamyl-tRNA(Gln) amidotransferase subunit A: gatA; aspartyl-tRNA(Asn)/glutamyl-tRNA(Gln) amidotransferase subunit B: gatB; aspartyl-tRNA(Asn)/glutamyl-tRNA(Gln) amidotransferase subunit C: gatC.
  L-Glutamate => L-Glutamyl-tRNA(Glu). tRNA(Glu) + L-Glutamate + ATP <=> L-Glutamyl-tRNA(Glu) + Diphosphate + AMP (R05578, EC 6.1.1.17). Catalysed by glutamyl-tRNA synthetase: gltX (LPB400_01965).

Other genes on the map:
  LPB400_00430: tRNA-Ala [K14218]
  LPB400_01545: tRNA-Ala [K14218]
  LPB400_03025: tRNA-Ala [K14218]
  LPB400_03765: tRNA-Ala [K14218]
  LPB400_09490: tRNA-Ala [K14218]
  LPB400_00255: tRNA-Arg [K14219]
  LPB400_03535: tRNA-Arg [K14219]
  LPB400_08940: tRNA-Arg [K14219]
  LPB400_09385: tRNA-Arg [K14219]
  LPB400_10265: tRNA-Arg [K14219]
  LPB400_03940: tRNA-Asn [K14220]
  LPB400_09950: tRNA-Asn [K14220]
  LPB400_09180: tRNA-Asp [K14221]
  LPB400_10555: tRNA-Asp [K14221]
  LPB400_10565: tRNA-Asp [K14221]
  LPB400_05445: tRNA-Cys [K14222]
  LPB400_06420: tRNA-Gln [K14223]
  LPB400_06425: tRNA-Gln [K14223]
  LPB400_06430: tRNA-Gln [K14223]
  LPB400_08935: tRNA-Glu [K14224]
  LPB400_08995: tRNA-Glu [K14224]
  LPB400_10260: tRNA-Glu [K14224]
  LPB400_01415: tRNA-Gly [K14225]
  LPB400_05450: tRNA-Gly [K14225]
  LPB400_05455: tRNA-Gly [K14225]
  LPB400_05460: tRNA-Gly [K14225]
  LPB400_05465: tRNA-Gly [K14225]
  LPB400_00250: tRNA-His [K14226]
  LPB400_00435: tRNA-Ile [K14227]
  LPB400_01550: tRNA-Ile [K14227]
  LPB400_03760: tRNA-Ile [K14227]
  LPB400_09495: tRNA-Ile [K14227]
  LPB400_02590: tRNA-Leu [K14228]
  LPB400_03700: tRNA-Leu [K14228]
  LPB400_05435: tRNA-Leu [K14228]
  LPB400_07680: tRNA-Leu [K14228]
  LPB400_07685: tRNA-Leu [K14228]
  LPB400_09200: tRNA-Leu [K14228]
  LPB400_00855: tRNA-Lys [K14229]
  LPB400_02855: tRNA-Lys [K14229]
  LPB400_02220: tRNA-Met [K14230]
  LPB400_03030: tRNA-Met [K14230]
  LPB400_03515: tRNA-Ile [K14230]
  LPB400_02810: tRNA-Phe [K14231]
  LPB400_00260: tRNA-Pro [K14232]
  LPB400_03825: tRNA-Pro [K14232]
  LPB400_05825: tRNA-Pro [K14232]
  LPB400_05055: tRNA-Ser [K14233]
  LPB400_07690: tRNA-Ser [K14233]
  LPB400_08815: tRNA-Ser [K14233]
  LPB400_01410: tRNA-Thr [K14234]
  LPB400_08450: tRNA-Thr [K14234]
  LPB400_08455: tRNA-Thr [K14234]
  LPB400_01400: tRNA-Trp [K14235]
  LPB400_01420: tRNA-Tyr [K14236]
  LPB400_04940: tRNA-Val [K14237]
  LPB400_09185: tRNA-Val [K14237]
  LPB400_10550: tRNA-Val [K14237]
  LPB400_10560: tRNA-Val [K14237]
